MapMan bin: Phytohormone action > signalling peptides > NCRP (non-cysteine-rich-peptide) category > IDL-peptide activity > IDA/IDL-precursor polypeptide
Species: Allium sativum
Database: MapMan bin assignment (PLAZA 5.0)
Identifier: 11.10.1.5.1
Parent bin: Phytohormone action > signalling peptides > NCRP (non-cysteine-rich-peptide) category > IDL-peptide activity

Genes assigned to this bin (2):
- Asa1G01747
- Asa6G01285
